Organism: Avicennia marina
Source: MapMan bin assignment (PLAZA 5.0)

Genes assigned to this bin (1):
- MSTRG.7092

MapMan bin: Amino acid metabolism > degradation > gamma-aminobutyrate (GABA) > succinate formation > NAD-dependent succinic semialdehyde dehydrogenase
Identifier: 4.2.2.2.1
Parent bin: Amino acid metabolism > degradation > gamma-aminobutyrate (GABA) > succinate formation
